Chorismate biosynthesis in Notoacmeibacter ruber

Class: Metabolic intermediate biosynthesis. Proteins placed by automatic annotation (unreviewed entries).

Sub-pathway: chorismate from D-erythrose 4-phosphate and phosphoenolpyruvate
Step 2 of 7: 3-dehydroquinate synthase (EC 4.2.3.4). Genes: aroB (D8780_10885, A0A3L7JDU3)
  7-phospho-2-dehydro-3-deoxy-D-arabino-heptonate = 3-dehydroquinate + phosphate [RHEA:21968]
Step 3 of 7: 3-dehydroquinate dehydratase (EC 4.2.1.10). Genes: aroQ (D8780_08460, A0A3L7JGP6)
  3-dehydroquinate = 3-dehydroshikimate + H2O [RHEA:21096]
Step 4 of 7: shikimate dehydrogenase (NADP(+)) (EC 1.1.1.25). Genes: aroE (D8780_13785, A0A3L7JHQ1)
  shikimate + NADP(+) = 3-dehydroshikimate + NADPH + H(+) [RHEA:17737]
Step 5 of 7: shikimate kinase (EC 2.7.1.71). Genes: aroK (D8780_10890, A0A3L7JFJ5)
  shikimate + ATP = 3-phosphoshikimate + ADP + H(+) [RHEA:13121]
Step 6 of 7: 3-phosphoshikimate 1-carboxyvinyltransferase (EC 2.5.1.19). Genes: aroA (D8780_00700, A0A3L7JLA0)
  3-phosphoshikimate + phosphoenolpyruvate = 5-O-(1-carboxyvinyl)-3-phosphoshikimate + phosphate [RHEA:21256]
Step 7 of 7: chorismate synthase (EC 4.2.3.5). Genes: aroC (D8780_03700, A0A3L7JG34)
  5-O-(1-carboxyvinyl)-3-phosphoshikimate = chorismate + phosphate [RHEA:21020]
